L-leucine biosynthesis in Amycolatopsis jiangsuensis

Class: Amino-acid biosynthesis. Proteins placed by automatic annotation (unreviewed entries).

Sub-pathway: L-leucine from 3-methyl-2-oxobutanoate
Step 1 of 4: 2-isopropylmalate synthase (EC 2.3.3.13). Genes: leuA (BJY18_005158, A0A840J164)
  3-methyl-2-oxobutanoate + acetyl-CoA + H2O = (2S)-2-isopropylmalate + CoA + H(+) [RHEA:21524]
Step 2 of 4: 3-isopropylmalate dehydratase (EC 4.2.1.33). Genes: leuD (BJY18_002971, A0A840ISS2), leuC (BJY18_002972, A0A840IVX8)
  (2R,3S)-3-isopropylmalate = (2S)-2-isopropylmalate [RHEA:32287]
Step 3 of 4: 3-isopropylmalate dehydrogenase (EC 1.1.1.85). Genes: leuB (BJY18_002991, A0A840ISU2)
  (2R,3S)-3-isopropylmalate + NAD(+) = 4-methyl-2-oxopentanoate + CO2 + NADH [RHEA:32271]
Step 4 of 4: branched-chain-amino-acid transaminase (EC 2.6.1.42). Genes: BJY18_002649 (A0A840IW78)
  L-isoleucine + 2-oxoglutarate = (S)-3-methyl-2-oxopentanoate + L-glutamate [RHEA:24801]
  L-valine + 2-oxoglutarate = 3-methyl-2-oxobutanoate + L-glutamate [RHEA:24813]
  L-leucine + 2-oxoglutarate = 4-methyl-2-oxopentanoate + L-glutamate [RHEA:18321]
